Methylglyoxal degradation in Microvirga guangxiensis

Class: Secondary metabolite metabolism. Proteins placed by automatic annotation (unreviewed entries).

Sub-pathway: (R)-lactate from methylglyoxal
Step 2 of 2: hydroxyacylglutathione hydrolase (EC 3.1.2.6). Genes: gloB (SAMN02927923_01057, A0A1G5ENV2)
  an S-(2-hydroxyacyl)glutathione + H2O = a 2-hydroxy carboxylate + glutathione + H(+) [RHEA:21864]
